Trehalose biosynthesis in Bradyrhizobium niftali

Class: Glycan biosynthesis. Proteins placed by automatic annotation (unreviewed entries).

Member: trehalose-phosphatase (EC 3.1.3.12). Genes: otsB (E4K65_45520, A0A4Y9KYM7)
  alpha,alpha-trehalose 6-phosphate + H2O = alpha,alpha-trehalose + phosphate [RHEA:23420]
Other members. Genes: treZ (E4K65_20230, A0A4Y9LTT6)
